One subsystem of 2508289.5 (emmamglass/ProbioticsAndWomensHealth), a genome-scale metabolic model of Pandoraea commovens: 30 reactions and 48 genes.
The model file names no subsystems; reactions are grouped by the subsystem or pathway that their identifiers have in BiGG, VMH, KEGG or MetaCyc, so a group may be only a fragment of its pathway.
The model names genes by KEGG entries, such as teq:TEQUI_0452. These are probably homologs, not this organism's own genes.

- L-Homoserine + Succinyl-CoA → O-Succinyl-L-homoserine + CoA in the cytosol. Homoserine O-Succinyltransferase (EC 2.3.1.46), encoded by teq:TEQUI_0452 or pox:MB84_05790.
- Acetyl-CoA + L-Homoserine → O-Acetyl-L-homoserine + CoA in the cytosol. Acetyl-CoA:L-homoserine O-acetyltransferase (EC 2.3.1.31), encoded by teq:TEQUI_0452 or pox:MB84_05790.
- H2S + O-Acetyl-L-homoserine → Acetate + Homocysteine in the cytosol. O-Acetyl-L-Homoserine:Hydrogen Sulfide S-(3-Amino-3-Carboxypropyl)Transferase (EC 2.5.1.49, 4.2.99.10), encoded by mgy:MGMSRv2__0393 or pspu:NA29_13470 or pspu:NA29_04600.
- H2S2O3 + O-Acetyl-L-serine ⇌ S-sulfocysteine + Acetate + H+ in the cytosol. O3-Acetyl-L-serine acetate-lyase (adding hydrogen sulfide) (EC 2.5.1.47, 2.5.1.48), encoded by pspu:NA29_21890.
- Homocysteine + 5-Methyltetrahydropteroyltri-L-glutamate → L-Methionine + Tetrahydropteroyltri-L-glutamate in the cytosol. 5-Methyltetrahydropteroyltriglutamate---Homocysteine S-Methyltransferase (EC 2.1.1.14), encoded by pspu:NA29_16560 or gry:D7I44_01340 or pspu:NA29_08435.
- 5-Methyltetrahydrofolate + Homocysteine ⇌ L-Methionine + Tetrahydrofolate in the cytosol. 5-Methyltetrahydrofolate:L-homocysteine S-methyltransferase (EC 2.1.1.13), encoded by daa:AKL17_2636 or pox:MB84_06750 or pspu:NA29_06430.
- L-Glutamate + 4-methylthio 2-oxobutyrate ⇌ 2-Oxoglutarate + L-Methionine in the cytosol. 2-keto-4-methylthiobutyrate transamination (EC 2.6.1.5, 2.6.1.57), encoded by pox:MB84_03000 or pspu:NA29_19525 or pspu:NA29_07975.
- L-Cysteate + 2-Oxoglutarate ⇌ L-Glutamate + 3-Sulfopyruvate in the cytosol. L-Cysteate:2-oxoglutarate aminotransferase (EC 2.6.1.1), encoded by halu:HUG12_01285.
- 3-Sulfinoalanine + 2-Oxoglutarate ⇌ 3-Sulfinopyruvate + L-Glutamate in the cytosol. 3-Sulfino-L-Alanine:2-Oxoglutarate Aminotransferase (EC 2.6.1.1), encoded by halu:HUG12_01285.
- Mercaptopyruvate + L-Glutamate ⇌ 2-Oxoglutarate + L-Cysteine in the cytosol. CGT (EC 2.6.1.1, 2.6.1.3), encoded by halu:HUG12_01285.
- H2O + L-Cysteine → NH3 + Pyruvate + H+ + H2S in the cytosol. L-Cysteine Hydrogen-Sulfide-Lyase (Deaminating; Pyruvate-Forming) (EC 4.1.99.1, 4.4.1.1, 4.4.1.28), encoded by pspu:NA29_14180 or pspu:NA29_04530 or pci:PCH70_24310 or panr:A7J50_2710.
- L-Cystine + H2O ⇌ Thiocysteine + NH3 + Pyruvate in the cytosol. L-Cystine L-Cysteine-Lyase (Deaminating) (EC 4.4.1.1, 4.4.1.8), encoded by pspu:NA29_14180 or pspu:NA29_04530 or pci:PCH70_24310 or panr:A7J50_2710.
- Sulfite + Mercaptopyruvate ⇌ Pyruvate + H2S2O3 in the cytosol. 3-Mercaptopyruvate:cyanide sulfurtransferase (EC 2.8.1.2), encoded by pspu:NA29_12145 or ppno:DA70_04420.
- H2S + O-Acetyl-L-serine → Acetate + L-Cysteine in the cytosol. Cysteine Synthase (EC 2.5.1.47, 2.5.1.65), encoded by led:BBK82_30485 or pfla:Pflav_073950 or tsv:DSM104635_02756.
- (2R)-3-Sulfolactate + NAD ⇌ 3-Sulfopyruvate + NADH + H+ in the cytosol. (R)-2-hydroxyacid:NAD+ oxidoreductase (EC 1.1.1.272, 1.1.1.337), encoded by pspu:NA29_19010.
- H2O + ATP + L-Methionine → Phosphate + PPi + S-Adenosyl-L-methionine + H+ in the cytosol. Methionine Adenosyltransferase (EC 2.5.1.6), encoded by pspu:NA29_05365.
- DNA cytosine + S-Adenosyl-L-methionine ⇌ DNA 5-methylcytosine + S-Adenosyl-homocysteine + H+ in the cytosol. DNA (cytosine-5-)-methyltransferase (EC 2.1.1.37), encoded by dsw:QR90_05065 or mani:DP067_03585 or gle:CJD39_08640.
- H2O + S-Adenosyl-homocysteine ⇌ S-Ribosylhomocysteine + Adenine in the cytosol. S-Adenosyl-L-homocysteine homocysteinylribohydrolase (EC 3.2.2.9), encoded by ros:CTJ15_07685 or pspu:NA29_08905.
- H2O + 5-Methylthioadenosine ⇌ 5-Methylthio-D-ribose + Adenine in the cytosol. 5'-methylthioadenosine nucleosidase (EC 3.2.2.16, 3.2.2.9), encoded by ros:CTJ15_07685 or pspu:NA29_08905.
- methylthioribose-1-phosphate + Adenine → Phosphate + 5-Methylthioadenosine in the cytosol. S-Methyl-5'-Thioadenosine:Phosphate S-Methyl-5-Thio-Alpha-D-Ribosyl-Transferase (EC 2.4.2.28), encoded by tmr:Tmar_1098 or thep:DYI95_005460 or thef:E1B22_09150.
- Putrescine + S-Adenosylmethioninamine ⇌ 5-Methylthioadenosine + Spermidine + H+ in the cytosol. Putrescine Aminopropyltransferase (EC 2.5.1.16), encoded by pox:MB84_16380 or pspu:NA29_01025 or cti:RALTA_A2142.
- Spermine + H+ + 5-Methylthioadenosine ⇌ Spermidine + S-Adenosylmethioninamine in the cytosol. S-Adenosylmethioninamine:Spermidine 3-Aminopropyltransferase (EC 2.5.1.16, 2.5.1.22), encoded by pox:MB84_16380 or pspu:NA29_01025 or cti:RALTA_A2142.
- H2O + S-Adenosyl-homocysteine ⇌ Homocysteine + Adenosine in the cytosol. ADENOSYLHOMOCYSTEINASE-RXN (EC 3.3.1.1), encoded by pox:MB84_05830.
- H2O + L-Methionine + trdox ⇌ L-Methionine S-oxide + trdrd in the cytosol. L-methionine:oxidized-thioredoxin S-oxidoreductase (EC 1.8.4.13, 1.8.4.14), encoded by lal:AT746_00720.
- (2R)-2-azaniumyl-4-{[(2R)-2-azaniumyl-2-carboxylatoethyl]sulfanyl}butanoate + H2O → NH3 + Pyruvate + Homocysteine in the cytosol. Beta-cystathionase (EC 4.4.1.8), encoded by pspu:NA29_14180 or pspu:NA29_04530 or pci:PCH70_24310 or panr:A7J50_2710.
- Acetyl-CoA + L-Serine ⇌ CoA + O-Acetyl-L-serine in the cytosol. Serine Acetyltransferase (EC 2.3.1.30), encoded by rfr:Rfer_1261 or pox:MB84_13905 or erd:G7062_09540 or pspu:NA29_15855.
- L-Serine ⇌ Dehydroalanine + H2O in the cytosol. L-Serine hydro-lyase (deaminating) (EC 4.3.1.17), encoded by pspu:NA29_03545.
- 3-Sulfinoalanine + H+ ⇌ Sulfur dioxide + L-Alanine in the cytosol. 3-Sulfino-L-alanine 4-carboxy-lyase (EC 4.1.1.12), encoded by pspu:NA29_20650.
- 3-Mercaptolactate + NAD ⇌ NADH + H+ + Mercaptopyruvate in the cytosol. 3-Mercaptolactate:NAD+ oxidoreductase (EC 1.1.1.27), encoded by pox:MB84_15970.
- 1,2-dihydroxy-3-keto-5-methylthiopentene + O2 → Formate + 2 H+ + 4-methylthio 2-oxobutyrate in the cytosol. 1,2-Dihydroxy-5-(Methylthio)Pent-1-En-3-One:Oxygen Oxidoreductase (EC 1.13.11.54), encoded by scb:SCAB_73221.

Genes: pspu:NA29_21890, teq:TEQUI_0452, pox:MB84_05790, pspu:NA29_19010, pspu:NA29_16560, gry:D7I44_01340, pspu:NA29_08435, pox:MB84_16380, pspu:NA29_01025, cti:RALTA_A2142, pspu:NA29_14180, pspu:NA29_04530, pci:PCH70_24310, panr:A7J50_2710, ros:CTJ15_07685, pspu:NA29_08905, daa:AKL17_2636, pox:MB84_06750, pspu:NA29_06430, rfr:Rfer_1261, pox:MB84_13905, erd:G7062_09540, pspu:NA29_15855, tmr:Tmar_1098, thep:DYI95_005460, thef:E1B22_09150, halu:HUG12_01285, mgy:MGMSRv2__0393, pspu:NA29_13470, pspu:NA29_04600, pspu:NA29_03545, pox:MB84_03000, pspu:NA29_19525, pspu:NA29_07975, pspu:NA29_20650, led:BBK82_30485, pfla:Pflav_073950, tsv:DSM104635_02756, pspu:NA29_12145, ppno:DA70_04420, pox:MB84_15970, pspu:NA29_05365, dsw:QR90_05065, mani:DP067_03585, gle:CJD39_08640, scb:SCAB_73221, lal:AT746_00720, pox:MB84_05830

Subsystem: Cysteine and methionine metabolism